# One carbon pool by folate - Paraburkholderia hospita
KEGG pathway phs00670
Organism: Paraburkholderia hospita (Prokaryotes > Bacteria > Betaproteobacteria > Paraburkholderia)
Derived from the reference map by orthology, which does not show that the pathway is active here.
Class: Metabolism > Metabolism of cofactors and vitamins

C1-unit interconversion, prokaryotes (module M00140, partly present)
Step 1: Tetrahydrofolate <=> 5,10-Methylenetetrahydrofolate. 5,10-Methylenetetrahydrofolate + Glycine + H2O <=> Tetrahydrofolate + L-Serine (R00945, EC 2.1.2.1). Catalysed by glycine hydroxymethyltransferase: glyA (C2L64_21735), glyA (C2L64_34980), glyA (C2L64_26950), glyA (C2L64_14610), glyA (C2L64_23070).
Step 2: 5,10-Methylenetetrahydrofolate <=> 5,10-Methenyltetrahydrofolate. 5,10-Methylenetetrahydrofolate + NADP+ <=> 5,10-Methenyltetrahydrofolate + NADPH (R01220, EC 1.5.1.5). Catalysed by methylenetetrahydrofolate dehydrogenase (NADP+) / methenyltetrahydrofolate cyclohydrolase: C2L64_21695, C2L64_05825.
Step 3: 5,10-Methenyltetrahydrofolate <=> 10-Formyltetrahydrofolate. 5,10-Methenyltetrahydrofolate + H2O <=> 10-Formyltetrahydrofolate + H+ (R01655, EC 3.5.4.9). Catalysed by methylenetetrahydrofolate dehydrogenase (NADP+) / methenyltetrahydrofolate cyclohydrolase: C2L64_21695, C2L64_05825.
Step 4: 10-Formyltetrahydrofolate <=> Tetrahydrofolate. Reaction R00943. No gene is listed for this step.

Further reactions
5-Methyltetrahydrofolate <=> Tetrahydrofolate. 5-Methyltetrahydrofolate + L-Homocysteine <=> Tetrahydrofolate + L-Methionine (R00946, EC 2.1.1.13). Catalysed by 5-methyltetrahydrofolate--homocysteine methyltransferase: C2L64_01220, C2L64_01225.
Tetrahydrofolate <=> 5,10-Methylenetetrahydrofolate. [Protein]-S8-aminomethyldihydrolipoyllysine + Tetrahydrofolate <=> Dihydrolipoylprotein + 5,10-Methylenetetrahydrofolate + Ammonia (R04125, EC 2.1.2.10). Catalysed by glycine cleavage system T protein (aminomethyltransferase): C2L64_21890, gcvT (C2L64_17795), C2L64_21940.
5,10-Methylenetetrahydrofolate <=> Dihydrofolate. dUMP + 5,10-Methylenetetrahydrofolate <=> Dihydrofolate + dTMP (R02101, EC 2.1.1.45). Catalysed by thymidylate synthase: C2L64_04375.
Dihydrofolate <=> Tetrahydrofolate. Tetrahydrofolate + NAD+ <=> Dihydrofolate + NADH + H+ (R00936, EC 1.5.1.3). Catalysed by dihydrofolate reductase: C2L64_04325.
Dihydrofolate <=> Tetrahydrofolate. Tetrahydrofolate + NADP+ <=> Dihydrofolate + NADPH + H+ (R00939, EC 1.5.1.3). Catalysed by dihydrofolate reductase: C2L64_04325.
5,10-Methylenetetrahydrofolate => 5-Methyltetrahydrofolate. 5-Methyltetrahydrofolate + NAD+ <=> 5,10-Methylenetetrahydrofolate + NADH + H+ (R07168, EC 1.5.1.54). Catalysed by methylenetetrahydrofolate reductase (NADH): metF (C2L64_17320).
5,10-Methenyltetrahydrofolate => Folinic acid. Folinic acid <=> 5,10-Methenyltetrahydrofolate + H2O (R02300, EC 2.1.2.10). Catalysed by glycine cleavage system T protein (aminomethyltransferase): C2L64_21890, gcvT, C2L64_21940.
Folinic acid => 5,10-Methenyltetrahydrofolate. ATP + Folinic acid + H+ <=> ADP + Orthophosphate + 5,10-Methenyltetrahydrofolate (R02301, EC 6.3.3.2). Catalysed by 5-formyltetrahydrofolate cyclo-ligase: C2L64_17240.
5,10-Methenyltetrahydrofolate => Tetrahydrofolate. 5'-Phosphoribosylglycinamide + 5,10-Methenyltetrahydrofolate + H2O <=> 5'-Phosphoribosyl-N-formylglycinamide + Tetrahydrofolate (R04326, EC 2.1.2.2). Catalysed by phosphoribosylglycinamide formyltransferase 1: C2L64_03190.
10-Formyltetrahydrofolate => Tetrahydrofolate. 10-Formyltetrahydrofolate + H2O <=> Formate + Tetrahydrofolate (R00944, EC 3.5.1.10). Catalysed by formyltetrahydrofolate deformylase: purU (C2L64_21650), purU (C2L64_26895), purU (C2L64_01865).
10-Formyltetrahydrofolate => Tetrahydrofolate. L-Methionyl-tRNA + 10-Formyltetrahydrofolate <=> Tetrahydrofolate + N-Formylmethionyl-tRNA (R03940, EC 2.1.2.9). Catalysed by methionyl-tRNA formyltransferase: C2L64_00160, C2L64_09285.
10-Formyltetrahydrofolate <=> Tetrahydrofolate. 10-Formyltetrahydrofolate + 5'-Phosphoribosylglycinamide <=> Tetrahydrofolate + 5'-Phosphoribosyl-N-formylglycinamide (R04325, EC 2.1.2.2). Catalysed by phosphoribosylglycinamide formyltransferase 1: C2L64_03190.
10-Formyltetrahydrofolate <=> Tetrahydrofolate. 10-Formyltetrahydrofolate + 1-(5'-Phosphoribosyl)-5-amino-4-imidazolecarboxamide <=> Tetrahydrofolate + 1-(5'-Phosphoribosyl)-5-formamido-4-imidazolecarboxamide (R04560, EC 2.1.2.3). Catalysed by phosphoribosylaminoimidazolecarboxamide formyltransferase / IMP cyclohydrolase: purH (C2L64_15285).
Folate => Tetrahydrofolate. Tetrahydrofolate + 2 NAD+ <=> Folate + 2 NADH + 2 H+ (R00937, EC 1.5.1.3). Catalysed by dihydrofolate reductase: C2L64_04325.
Folate => Tetrahydrofolate. Tetrahydrofolate + 2 NADP+ <=> Folate + 2 NADPH + 2 H+ (R00940, EC 1.5.1.3). Catalysed by dihydrofolate reductase: C2L64_04325.
Folate <=> Dihydrofolate. Dihydrofolate + NAD+ <=> Folate + NADH + H+ (R02235, EC 1.5.1.3). Catalysed by dihydrofolate reductase: C2L64_04325.
Folate <=> Dihydrofolate. Dihydrofolate + NADP+ <=> Folate + NADPH + H+ (R02236, EC 1.5.1.3). Catalysed by dihydrofolate reductase: C2L64_04325.

Modules complete in this genome
Tetrahydrofolate biosynthesis, GTP => THF (M00126)
Betaine biosynthesis, choline => betaine (M00555)
Glycine cleavage system (M00621)
